# Glycine, serine and threonine metabolism - Paraburkholderia phymatum
KEGG pathway bph00260
Organism: Paraburkholderia phymatum (Prokaryotes > Bacteria > Betaproteobacteria > Paraburkholderia)
Projected from a reference pathway through KEGG orthologs, so not all of it need apply to this organism.
Class: Metabolism > Amino acid metabolism

Serine is derived from 3-phospho-D-glycerate, an intermediate of glycolysis, and glycine is derived from serine. Threonine is an essential amino acid, which animals cannot synthesize. In bacteria and plants, threonine is derived from aspartate.

Betaine degradation, bacteria, betaine => pyruvate (module M00975, complete in this genome)
1) Betaine => N,N-Dimethylglycine. Betaine + NADH + H+ + Oxygen <=> N,N-Dimethylglycine + NAD+ + Formaldehyde + H2O (R13016, EC 1.14.13.251). Catalysed by glycine betaine monooxygenase A: Bphy_3296, Bphy_6857; glycine betaine monooxygenase B: Bphy_3295, Bphy_6856.
2) N,N-Dimethylglycine => Sarcosine. N,N-Dimethylglycine + 2 Oxidized ferredoxin + H2O <=> Sarcosine + Formaldehyde + 2 Reduced ferredoxin + 2 H+ (R13028, EC 1.5.7.3). Catalysed by N,N-dimethylglycine/sarcosine dehydrogenase: Bphy_3300; N,N-dimethylglycine/sarcosine dehydrogenase ferredoxin subunit: Bphy_3299; N,N-dimethylglycine/sarcosine catabolism electron transfer flavoprotein subunit alpha: Bphy_3298; N,N-dimethylglycine/sarcosine catabolism electron transfer flavoprotein subunit beta: Bphy_3297.
3) Sarcosine => Glycine. Sarcosine + H2O + Oxygen <=> Glycine + Formaldehyde + Hydrogen peroxide (R00610, EC 1.5.3.1). Catalysed by sarcosine oxidase, subunit alpha: Bphy_3331, Bphy_5916; sarcosine oxidase, subunit beta: Bphy_3333, Bphy_5914; sarcosine oxidase, subunit delta: Bphy_3332, Bphy_5915; sarcosine oxidase, subunit gamma: Bphy_3330, Bphy_5917. Alternatively: Sarcosine + Tetrahydrofolate + Oxygen <=> Glycine + 5,10-Methylenetetrahydrofolate + Hydrogen peroxide (R12967, EC 1.5.3.24). Catalysed by sarcosine oxidase, subunit alpha: Bphy_3331, Bphy_5916; sarcosine oxidase, subunit beta: Bphy_3333, Bphy_5914; sarcosine oxidase, subunit delta: Bphy_3332, Bphy_5915; sarcosine oxidase, subunit gamma: Bphy_3330, Bphy_5917. Alternatively: Sarcosine + 2 Oxidized ferredoxin + H2O <=> Glycine + Formaldehyde + 2 Reduced ferredoxin + 2 H+ (R13029, EC 1.5.7.3). Catalysed by N,N-dimethylglycine/sarcosine dehydrogenase: Bphy_3300; N,N-dimethylglycine/sarcosine dehydrogenase ferredoxin subunit: Bphy_3299; N,N-dimethylglycine/sarcosine catabolism electron transfer flavoprotein subunit alpha: Bphy_3298; N,N-dimethylglycine/sarcosine catabolism electron transfer flavoprotein subunit beta: Bphy_3297.
4) Glycine <=> L-Serine. 5,10-Methylenetetrahydrofolate + Glycine + H2O <=> Tetrahydrofolate + L-Serine (R00945, EC 2.1.2.1). Catalysed by glycine hydroxymethyltransferase: Bphy_2449, Bphy_3303, Bphy_5930, Bphy_6283, Bphy_6867.
5) L-Serine => Pyruvate. L-Serine <=> Pyruvate + Ammonia (R00220, EC 4.3.1.17, 4.3.1.19). Catalysed by L-serine dehydratase: Bphy_3015, Bphy_3334; threonine dehydratase: Bphy_0370, Bphy_0994, Bphy_3864; L-serine/L-threonine ammonia-lyase: Bphy_5448.

Threonine biosynthesis, aspartate => homoserine => threonine (module M00018, complete in this genome)
1) L-Aspartate => 4-Phospho-L-aspartate. ATP + L-Aspartate <=> ADP + 4-Phospho-L-aspartate (R00480, EC 2.7.2.4). Catalysed by aspartate kinase: Bphy_1386.
2) 4-Phospho-L-aspartate => L-Aspartate 4-semialdehyde. L-Aspartate 4-semialdehyde + Orthophosphate + NADP+ <=> 4-Phospho-L-aspartate + NADPH + H+ (R02291, EC 1.2.1.11). Catalysed by aspartate-semialdehyde dehydrogenase: Bphy_4370.
3) L-Aspartate 4-semialdehyde <=> L-Homoserine. L-Homoserine + NAD+ <=> L-Aspartate 4-semialdehyde + NADH + H+ (R01773, EC 1.1.1.3). Catalysed by homoserine dehydrogenase: Bphy_0931. Alternatively: L-Homoserine + NADP+ <=> L-Aspartate 4-semialdehyde + NADPH + H+ (R01775, EC 1.1.1.3). Catalysed by homoserine dehydrogenase: Bphy_0931.
4) L-Homoserine => O-Phospho-L-homoserine. ATP + L-Homoserine <=> ADP + O-Phospho-L-homoserine (R01771, EC 2.7.1.39). Catalysed by homoserine kinase type II: Bphy_4412.
5) O-Phospho-L-homoserine => L-Threonine. O-Phospho-L-homoserine + H2O <=> L-Threonine + Orthophosphate (R01466, EC 4.2.3.1). Catalysed by threonine synthase: Bphy_0932, Bphy_7498.

Ectoine degradation, ectoine => aspartate (module M00919, complete in this genome)
1) Ectoine => N(alpha)-Acetyl-L-2,4-diaminobutyrate. Ectoine + H2O <=> N(alpha)-Acetyl-L-2,4-diaminobutyrate (R09800, EC 3.5.4.44). Catalysed by ectoine hydrolase: Bphy_3862.
2) N(alpha)-Acetyl-L-2,4-diaminobutyrate => L-2,4-Diaminobutanoate. N(alpha)-Acetyl-L-2,4-diaminobutyrate + H2O <=> L-2,4-Diaminobutanoate + Acetate (R09801, EC 3.5.1.125). Catalysed by N2-acetyl-L-2,4-diaminobutanoate deacetylase: Bphy_3861.
3) L-2,4-Diaminobutanoate => L-Aspartate 4-semialdehyde. L-Glutamate + L-Aspartate 4-semialdehyde <=> 2-Oxoglutarate + L-2,4-Diaminobutanoate (R06977, EC 2.6.1.76). Catalysed by diaminobutyrate-2-oxoglutarate transaminase: Bphy_7266; L-2,4-diaminobutyrate transaminase: Bphy_3858.
4) L-Aspartate 4-semialdehyde => L-Aspartate. L-Aspartate 4-semialdehyde + NAD+ + H2O <=> L-Aspartate + NADH + H+ (R09805, EC 1.2.1.-). Catalysed by aspartate-semialdehyde dehydrogenase: Bphy_3859.

Serine biosynthesis, glycerate-3P => serine (module M00020, complete in this genome)
1) 3-Phospho-D-glycerate <=> 3-Phosphonooxypyruvate. 3-Phospho-D-glycerate + NAD+ <=> 3-Phosphonooxypyruvate + NADH + H+ (R01513, EC 1.1.1.95). Catalysed by D-3-phosphoglycerate dehydrogenase / 2-oxoglutarate reductase: Bphy_0029, Bphy_6028, Bphy_6995.
2) 3-Phosphonooxypyruvate <=> O-Phospho-L-serine. O-Phospho-L-serine + 2-Oxoglutarate <=> 3-Phosphonooxypyruvate + L-Glutamate (R04173, EC 2.6.1.52). Catalysed by phosphoserine aminotransferase: Bphy_0740.
3) O-Phospho-L-serine => L-Serine. O-Phospho-L-serine + H2O <=> L-Serine + Orthophosphate (R00582, EC 3.1.3.3). Catalysed by phosphoserine phosphatase: Bphy_0978.

Betaine biosynthesis, choline => betaine (module M00555, complete in this genome)
1) Choline => Betaine aldehyde. Choline + Acceptor <=> Betaine aldehyde + Reduced acceptor (R01025, EC 1.1.99.1). Catalysed by choline dehydrogenase: Bphy_3310, Bphy_4867.
2) Betaine aldehyde => Betaine. Betaine aldehyde + NAD+ + H2O <=> Betaine + NADH + 2 H+ (R02565, EC 1.2.1.8). Catalysed by betaine-aldehyde dehydrogenase: Bphy_3309. Alternatively: Betaine aldehyde + NADP+ + H2O <=> Betaine + NADPH + 2 H+ (R02566, EC 1.2.1.8). Catalysed by betaine-aldehyde dehydrogenase: Bphy_3309.

Glycine cleavage system (module M00621, complete in this genome)
1) Glycine + Lipoylprotein <=> [Protein]-S8-aminomethyldihydrolipoyllysine + CO2 (R03425, EC 1.4.4.2). Catalysed by glycine cleavage system P protein (glycine dehydrogenase): Bphy_3005.
2) [Protein]-S8-aminomethyldihydrolipoyllysine + Tetrahydrofolate <=> Dihydrolipoylprotein + 5,10-Methylenetetrahydrofolate + Ammonia (R04125, EC 2.1.2.10). Catalysed by glycine cleavage system T protein (aminomethyltransferase): Bphy_3003, Bphy_5961, Bphy_5971.
3) Dihydrolipoylprotein => Lipoylprotein. Dihydrolipoylprotein + NAD+ <=> Lipoylprotein + NADH + H+ (R03815, EC 1.8.1.4). Catalysed by dihydrolipoyl dehydrogenase: Bphy_1468, Bphy_1719, Bphy_5354.
4) From the substrate of step 2: Glycine + Tetrahydrofolate => Ammonia + 5,10-Methylenetetrahydrofolate. Glycine + Tetrahydrofolate + NAD+ <=> 5,10-Methylenetetrahydrofolate + Ammonia + CO2 + NADH + H+ (R01221, EC 1.4.1.27). Catalysed by glycine cleavage system P protein (glycine dehydrogenase): Bphy_3005; dihydrolipoyl dehydrogenase: Bphy_1468, Bphy_1719, Bphy_5354; glycine cleavage system T protein (aminomethyltransferase): Bphy_3003, Bphy_5961, Bphy_5971; glycine cleavage system H protein: Bphy_3004.

Further reactions
  5-Hydroxyectoine <=> (2S,3S)-2-Acetamido-3-hydroxy-4-aminobutyrate. 5-Hydroxyectoine + H2O <=> (2S,3S)-2-Acetamido-3-hydroxy-4-aminobutyrate (R13638, EC 3.5.4.44). Catalysed by ectoine hydrolase: Bphy_3862.
  (2S,3S)-2-Acetamido-3-hydroxy-4-aminobutyrate => 4-Amino-L-allothreonine. (2S,3S)-2-Acetamido-3-hydroxy-4-aminobutyrate + H2O <=> 4-Amino-L-allothreonine + Acetate (R13639, EC 3.5.1.125). Catalysed by N2-acetyl-L-2,4-diaminobutanoate deacetylase: Bphy_3861.
  L-Threonine <=> Glycine. L-Threonine <=> Glycine + Acetaldehyde (R00751, EC 4.1.2.48). Catalysed by threonine aldolase: Bphy_1610, Bphy_3793.
  Glycine <=> L-2-Amino-3-oxobutanoic acid. Acetyl-CoA + Glycine <=> CoA + L-2-Amino-3-oxobutanoic acid (R00371, EC 2.3.1.29). Catalysed by glycine C-acetyltransferase: Bphy_4159.
  Glycine <=> Glyoxylate. Glycine + 2-Oxoglutarate <=> Glyoxylate + L-Glutamate (R00372, EC 2.6.1.44). Catalysed by alanine-glyoxylate transaminase / serine-glyoxylate transaminase / serine-pyruvate transaminase: Bphy_2424, Bphy_4253, Bphy_5929.
  Creatine => Sarcosine. Creatine + H2O <=> Sarcosine + Urea (R01566, EC 3.5.3.3). Catalysed by creatinase: Bphy_6284.
  Glycine <=> L-Allothreonine. L-Allothreonine <=> Glycine + Acetaldehyde (R06171, EC 4.1.2.48). Catalysed by threonine aldolase: Bphy_1610, Bphy_3793.
  L-Allothreonine => L-2-Amino-3-oxobutanoic acid. L-Allothreonine + NADP+ <=> L-2-Amino-3-oxobutanoic acid + NADPH + H+ (R10851, EC 1.1.1.381). Catalysed by 3-hydroxy acid dehydrogenase / malonic semialdehyde reductase: Bphy_2450.
  L-Threonine => 2-Oxobutanoate. L-Threonine <=> 2-Oxobutanoate + Ammonia (R00996, EC 4.3.1.19). Catalysed by threonine dehydratase: Bphy_0370, Bphy_0994, Bphy_3864; L-serine/L-threonine ammonia-lyase: Bphy_5448.
  L-Threonine => L-2-Amino-3-oxobutanoic acid. L-Threonine + NAD+ <=> L-2-Amino-3-oxobutanoic acid + NADH + H+ (R01465, EC 1.1.1.103). Catalysed by threonine 3-dehydrogenase: Bphy_4160.
  L-Serine <=> Hydroxypyruvate. L-Serine + Pyruvate <=> Hydroxypyruvate + L-Alanine (R00585, EC 2.6.1.51). Catalysed by alanine-glyoxylate transaminase / serine-glyoxylate transaminase / serine-pyruvate transaminase: Bphy_2424, Bphy_4253, Bphy_5929.
  L-Serine <=> Glycine. L-Serine + Glyoxylate <=> Hydroxypyruvate + Glycine (R00588, EC 2.6.1.45). Catalysed by alanine-glyoxylate transaminase / serine-glyoxylate transaminase / serine-pyruvate transaminase: Bphy_2424, Bphy_4253, Bphy_5929.
  L-Serine => Phosphatidylserine. CDP-diacylglycerol + L-Serine <=> CMP + Phosphatidylserine (R01800, EC 2.7.8.8). Catalysed by CDP-diacylglycerol---serine O-phosphatidyltransferase: Bphy_2018, Bphy_6523.
  L-Serine => L-Tryptophan. L-Serine + Indoleglycerol phosphate <=> L-Tryptophan + D-Glyceraldehyde 3-phosphate + H2O (R02722, EC 4.2.1.20). Catalysed by tryptophan synthase alpha chain: Bphy_4376; tryptophan synthase beta chain: Bphy_4374.
  D-Glycerate <=> Hydroxypyruvate. D-Glycerate + NAD+ <=> Hydroxypyruvate + NADH + H+ (R01388, EC 1.1.1.29, 1.1.1.81). Catalysed by glycerate dehydrogenase: Bphy_5928; glyoxylate/hydroxypyruvate/2-ketogluconate reductase: Bphy_0811, Bphy_1251, Bphy_6845; glyoxylate/hydroxypyruvate reductase: Bphy_0166, Bphy_3184, Bphy_6567.
  D-Glycerate <=> Hydroxypyruvate. D-Glycerate + NADP+ <=> Hydroxypyruvate + NADPH + H+ (R01392, EC 1.1.1.79, 1.1.1.81). Catalysed by glyoxylate/hydroxypyruvate/2-ketogluconate reductase: Bphy_0811, Bphy_1251, Bphy_6845; glyoxylate/hydroxypyruvate reductase: Bphy_0166, Bphy_3184, Bphy_6567.
  D-Glycerate => 2-Phospho-D-glycerate. D-Glycerate + ATP <=> 2-Phospho-D-glycerate + ADP (R08572, EC 2.7.1.165). Catalysed by glycerate 2-kinase: Bphy_1009, Bphy_4927.
  2-Phospho-D-glycerate <=> 3-Phospho-D-glycerate (R01518, EC 5.4.2.11). Catalysed by 2,3-bisphosphoglycerate-dependent phosphoglycerate mutase: Bphy_0266; 2,3-bisphosphoglycerate-dependent phosphoglycerate mutase: Bphy_2558.

Compounds on the reference map, across all species
CO2; Ammonia; Pyruvate; Glycine; Glyoxylate; L-Aspartate; L-Serine; L-Tryptophan; L-Cysteine; Tetrahydrofolate; 2-Oxobutanoate; Choline; 5,10-Methylenetetrahydrofolate; Hydroxypyruvate; L-Threonine; 3-Phospho-D-glycerate; Sarcosine; D-Glycerate; L-Homoserine; Creatine; 5-Aminolevulinate; L-Aspartate 4-semialdehyde; Methylglyoxal; Betaine aldehyde; Guanidinoacetate; 2-Phospho-D-glycerate; Betaine; D-Serine; 1,3-Diaminopropane; O-Phospho-L-serine; N,N-Dimethylglycine; O-Phospho-L-homoserine; [Protein]-S8-aminomethyldihydrolipoyllysine; Aminoacetone; Lipoylprotein; L-Cystathionine; Phosphatidylserine; Dihydrolipoylprotein; 4-Phospho-L-aspartate; (R)-1-Aminopropan-2-ol; 3-Phosphonooxypyruvate; L-2,4-Diaminobutanoate; L-2-Amino-3-oxobutanoic acid; L-Allothreonine; Ectoine; N(gamma)-Acetyldiaminobutyrate; 5-Hydroxyectoine; N(alpha)-Acetyl-L-2,4-diaminobutyrate

Modules complete in this genome
  Serine biosynthesis, glycerate-3P => serine (M00020)
  Threonine biosynthesis, aspartate => homoserine => threonine (M00018)
  Betaine biosynthesis, choline => betaine (M00555)
  Glycine cleavage system (M00621)
  Betaine degradation, bacteria, betaine => pyruvate (M00975)
  Ectoine degradation, ectoine => aspartate (M00919)

Related pathways
  Glycolysis / Gluconeogenesis; Citrate cycle (TCA cycle); Purine metabolism; Alanine, aspartate and glutamate metabolism; Cysteine and methionine metabolism; Valine, leucine and isoleucine biosynthesis; Lysine biosynthesis; Arginine and proline metabolism; Cyanoamino acid metabolism; D-Amino acid metabolism; Glycerophospholipid metabolism; Sphingolipid metabolism; Pyruvate metabolism; Glyoxylate and dicarboxylate metabolism; Propanoate metabolism; Methane metabolism; Porphyrin metabolism; Sulfur metabolism
